Amino acid metabolism > biosynthesis > aspartate family > aspartate-derived amino acids > isoleucine > dihydroxy-acid dehydratase
Calamus simplicifolius, MapMan bin assignment (PLAZA 5.0)

Identifier: 4.1.2.2.8.5
Parent bin: Amino acid metabolism > biosynthesis > aspartate family > aspartate-derived amino acids > isoleucine

Genes assigned to this bin (1):
- CALSI_Maker00040464
